AMP biosynthesis via salvage pathway in Marinitenerispora sediminis

Class: Purine metabolism. Proteins placed by automatic annotation (unreviewed entries).

Sub-pathway: AMP from ADP
Step 1 of 1: adenylate kinase (EC 2.7.4.3). Genes: adk (DEF24_01795, A0A368TAY9)
  AMP + ATP = 2 ADP [RHEA:12973]

Sub-pathway: AMP from adenine
Step 1 of 1: adenine phosphoribosyltransferase (EC 2.4.2.7). Genes: apt (DEF24_08300, A0A368TAS2)
  AMP + diphosphate = 5-phospho-alpha-D-ribose 1-diphosphate + adenine [RHEA:16609]
